preQ0 biosynthesis

Organism: Dokdonia sp. MED134
Source: GCF_000152925Cyc (gene list; steps from MetaCyc) (computationally predicted pathway/genome database)

Identifier: PWY-6703
Synonyms: deazapurine biosynthesis,7-cyano-7-deazaguanine biosynthesis,7-cyano-7-carbaguanine biosynthesis
Pathway class: Secondary Metabolite Biosynthesis
Linked pathways: preQ0 -> queuosine biosynthesis I (de novo)
Expected taxonomic range: Bacteria

Steps:
1. GTP + H2O => H+ + formate + 7,8-dihydroneopterin 3'-triphosphate (EC 3.5.4.16; GTP-CYCLOHYDRO-I-RXN)
2. 7,8-dihydroneopterin 3'-triphosphate + H2O => 6-carboxy-5,6,7,8-tetrahydropterin + acetaldehyde + triphosphate + H+ (EC 4.1.2.50; RXN0-5507)
3. H+ + 6-carboxy-5,6,7,8-tetrahydropterin => 7-carboxy-7-deazaguanine + ammonium (EC 4.3.99.3; RXN0-6575)
4. 7-carboxy-7-deazaguanine + ammonium + ATP => H+ + preQ0 + ADP + phosphate + H2O (EC 6.3.4.20; RXN-12093)

Genes (5): MED134_RS05045, MED134_RS02000, MED134_RS00030, MED134_RS08825, MED134_RS12760
